3-deoxy-D-manno-octulosonate biosynthesis in Mucilaginibacter aquatilis

Class: Carbohydrate biosynthesis. Proteins placed by automatic annotation (unreviewed entries).

Sub-pathway: 3-deoxy-D-manno-octulosonate from D-ribulose 5-phosphate
Step 2 of 3: 3-deoxy-8-phosphooctulonate synthase (EC 2.5.1.55). Genes: kdsA (GO816_11105, A0A6I4IQG8)
  D-arabinose 5-phosphate + phosphoenolpyruvate + H2O = 3-deoxy-alpha-D-manno-2-octulosonate-8-phosphate + phosphate [RHEA:14053]
